Pathway: Caprolactam degradation - Legionella longbeachae
KEGG pathway llo00930
Organism: Legionella longbeachae (Prokaryotes > Bacteria > other Gammaproteobacteria > Legionella)
Projected from a reference pathway through KEGG orthologs, so not all of it need apply to this organism.
Class: Metabolism > Xenobiotics biodegradation and metabolism

Reactions:
  5-Carboxy-2-pentenoyl-CoA => (3S)-3-Hydroxyadipyl-CoA. 5-Carboxy-2-pentenoyl-CoA + H2O <=> (3S)-3-Hydroxyadipyl-CoA (R06942, EC 4.2.1.17). Catalysed by 3-hydroxyacyl-CoA dehydrogenase / enoyl-CoA hydratase / 3-hydroxybutyryl-CoA epimerase: yfcX (LLO_1816).
  (3S)-3-Hydroxyadipyl-CoA => 3-Oxoadipyl-CoA. (3S)-3-Hydroxyadipyl-CoA + NAD+ <=> 3-Oxoadipyl-CoA + NADH + H+ (R06941, EC 1.1.1.35). Catalysed by 3-hydroxyacyl-CoA dehydrogenase / enoyl-CoA hydratase / 3-hydroxybutyryl-CoA epimerase: yfcX.
  Cyclohexane => Cyclohexanol. Cyclohexane + Oxygen + NADH + H+ <=> Cyclohexanol + NAD+ + H2O (R06945, EC 1.14.15.3). Catalysed by alkane 1-monooxygenase: LLO_2382.
